Organism: Trabulsiella guamensis ATCC 49490. Proteins placed by automatic annotation (unreviewed entries).

Sub-pathway: propanoate from L-threonine
Step 1 of 4: threonine ammonia-lyase (EC 4.3.1.19); L-serine ammonia-lyase (EC 4.3.1.17). Genes: GTGU_01903 (A0A085AAR8)
  L-threonine = 2-oxobutanoate + NH4(+) [RHEA:22108]
  L-serine = pyruvate + NH4(+) [RHEA:19169]

Pathway: L-threonine degradation via propanoate pathway (amino-acid degradation) in Trabulsiella guamensis ATCC 49490.
